Organism: Oryza sativa Japonica Group. Proteins placed by automatic annotation (unreviewed entries).

Sub-pathway: L-cysteine from L-serine
Step 1 of 2: serine O-acetyltransferase (EC 2.3.1.30). Genes: Os05g0533500 (A0A0P0WQ42)
  L-serine + acetyl-CoA = O-acetyl-L-serine + CoA [RHEA:24560]

Pathway: L-cysteine biosynthesis (amino-acid biosynthesis) in Oryza sativa Japonica Group.
